phytate degradation II in Scytosiphon promiscuus
Subsystem of 16bestgem Scytosiphon promiscuus MALE, a genome-scale metabolic model of Scytosiphon promiscuus. It holds 8 reactions and 3 genes.

reaction | equation | compartment | EC | gene rule | PMID
RXN-10940: 6-phytase | phytate + H2O => D-myo-inositol (1,2,3,4,5)-pentakisphosphate + phosphate | cytosol | - | (S_promiscuus_M_contig43_13438_1) or (S_promiscuus_M_contig33_10470_1) or (S_promiscuus_M_contig18_4072_1) | -
RXN-7301 | D-myo-inositol (1,2,3,4,5)-pentakisphosphate + H2O => D-myo-inositol (1,2,3,4) tetrakisphosphate + phosphate | cytosol | - | (S_promiscuus_M_contig43_13438_1) or (S_promiscuus_M_contig33_10470_1) or (S_promiscuus_M_contig18_4072_1) | -
RXN-7302 | D-myo-inositol (1,2,3,4) tetrakisphosphate + H2O => D-myo-inositol (1,2,3) trisphosphate + phosphate | cytosol | - | (S_promiscuus_M_contig43_13438_1) or (S_promiscuus_M_contig33_10470_1) or (S_promiscuus_M_contig18_4072_1) | -
RXN-7250 | D-myo-inositol (1,2,3) trisphosphate + H2O => D-myo-inositol (1,2) bisphosphate + phosphate | cytosol | - | (S_promiscuus_M_contig43_13438_1) or (S_promiscuus_M_contig33_10470_1) or (S_promiscuus_M_contig18_4072_1) | -
RXN-7246 | D-myo-inositol (1,2) bisphosphate + H2O => 1D-myo-inositol 2-monophosphate + phosphate | cytosol | - | (S_promiscuus_M_contig43_13438_1) or (S_promiscuus_M_contig33_10470_1) or (S_promiscuus_M_contig18_4072_1) | -
RXN-7303 | D-myo-inositol (1,2,3,4) tetrakisphosphate + H2O => D-myo-inositol (2,3,4) trisphosphate + phosphate | cytosol | - | (S_promiscuus_M_contig43_13438_1) or (S_promiscuus_M_contig33_10470_1) or (S_promiscuus_M_contig18_4072_1) | -
RXN-7304 | D-myo-inositol (2,3,4) trisphosphate + H2O => D-myo-inositol (2,4) bisphosphate + phosphate | cytosol | - | (S_promiscuus_M_contig43_13438_1) or (S_promiscuus_M_contig33_10470_1) or (S_promiscuus_M_contig18_4072_1) | -
RXN-7305 | D-myo-inositol (2,4) bisphosphate + H2O => 1D-myo-inositol 2-monophosphate + phosphate | cytosol | - | (S_promiscuus_M_contig43_13438_1) or (S_promiscuus_M_contig33_10470_1) or (S_promiscuus_M_contig18_4072_1) | -

Genes: S_promiscuus_M_contig43_13438_1, S_promiscuus_M_contig33_10470_1, S_promiscuus_M_contig18_4072_1